One subsystem of EMBL GEMs Acidothermus cellulolyticus 11B 11B ATCC 43068, a genome-scale metabolic model of Acidothermus cellulolyticus 11B 11B ATCC 43068: 68 reactions and 43 genes.
The model file names no subsystems; reactions are grouped by the subsystem or pathway that their identifiers have in BiGG, VMH, KEGG or MetaCyc, so a group may be only a fragment of its pathway.

- Adenosine + H+ + H2O → Inosine + Ammonium in the cytosol. Adenosine deaminase (EC 3.5.4.4), encoded by WP_011719101.1.
- H2O + Inosine → Hypoxanthine + D-Ribose in the cytosol. Inosine hydrolase (EC 3.2.2.8), encoded by WP_011720310.1.
- H2O + Hypoxanthine + NAD+ → H+ + NADH + Xanthine in the cytosol. Hypoxanthine dehydrogenase (EC 1.17.1.4), encoded by WP_011720477.1 or WP_041835034.1.
- H2O + NAD+ + Xanthine → H+ + NADH + Urate in the cytosol. Xanthine dehydrogenase (EC 1.17.1.4), encoded by WP_011720477.1 or WP_041835034.1.
- Hypoxanthine + 5-Phospho-alpha-D-ribose 1-diphosphate → IMP + Diphosphate in the cytosol. Hypoxanthine phosphoribosyltransferase (Hypoxanthine) (EC 2.4.2.8), encoded by WP_011719041.1.
- Adenine + H+ + H2O → Hypoxanthine + Ammonium in the cytosol. Adenine deaminase (EC 3.5.4.2), encoded by WP_011719101.1.
- AMP + ATP ⇌ 2 ADP in the cytosol. Adenylate kinase (EC 2.7.4.3), encoded by WP_011719164.1.
- AMP + GTP ⇌ ADP + GDP in the cytosol. Adentylate kinase (GTP) (EC 2.7.4.4), encoded by WP_011719164.1.
- ATP → CAMP + Diphosphate in the cytosol. Adenylate cyclase (EC 4.6.1.1), encoded by WP_041835517.1.
- CAMP + H2O → AMP + H+ in the cytosol. 3',5'-cyclic-nucleotide phosphodiesterase (EC 3.1.4.53), encoded by WP_011719365.1.
- Adenosine + ATP → ADP + AMP + H+ in the cytosol. Adenosine kinase (EC 2.7.1.74), encoded by WP_011719164.1 or WP_011719791.1.
- ADPribose + H2O → AMP + 2 H+ + Alpha-D-Ribose 5-phosphate in the cytosol. ADPribose diphosphatase (EC 3.6.1.13), encoded by WP_011720077.1.
- Adenine + 5-Phospho-alpha-D-ribose 1-diphosphate → AMP + Diphosphate in the cytosol. Adenine phosphoribosyltransferase (EC 2.4.2.8), encoded by WP_011720174.1.
- ATP + H+ + H2O → ITP + Ammonium in the cytosol. ATP amine hydrolysis (spontaneous) (EC 3.5.4.18), spontaneous (no gene).
- AMP + ITP ⇌ ADP + IDP in the cytosol. Adentylate kinase (ITP), encoded by WP_011719164.1.
- H2O + ITP → H+ + IDP + Phosphate in the cytosol. Nucleoside-triphosphatase (ITP) (EC 3.6.1.5), encoded by WP_011719370.1.
- H2O + ITP → H+ + IMP + Diphosphate in the cytosol. Nucleoside triphosphate pyrophosphorylase (itp) (EC 3.6.1.8), encoded by WP_011720518.1.
- Cytosine + H+ + H2O → Ammonium + Uracil in the cytosol. Cytosine deaminase (EC 3.5.4.1), encoded by WP_011720853.1.
- Deoxyuridine + Phosphate ⇌ 2-Deoxy-D-ribose 1-phosphate + Uracil in the cytosol. Deoxyuridine phosphorylase (EC 2.4.2.4), no gene assigned.
- 5-Phospho-alpha-D-ribose 1-diphosphate + Uracil → Diphosphate + UMP in the cytosol. Uracil phosphoribosyltransferase (EC 2.4.2.9), encoded by WP_083760633.1.
- H2O + UMP → Phosphate + Uridine in the cytosol. 5'-nucleotidase (UMP) (EC 3.1.3.5), encoded by WP_011719475.1.
- ATP + Uridine → ADP + H+ + UMP in the cytosol. Uridine kinase  ATPUridine (EC 2.7.1.48), encoded by WP_011719552.1.
- ATP + UMP ⇌ ADP + UDP in the cytosol. UMP kinase (EC 2.7.4.4), encoded by WP_011720069.1 or WP_011720375.1.
- GTP + Uridine → GDP + H+ + UMP in the cytosol. Uridine kinase (GTP:Uridine) (EC 2.7.1.48), encoded by WP_011719552.1.
- Cytidine + GTP → CMP + GDP + H+ in the cytosol. Cytidine kinase (GTP) (EC 2.7.1.48), encoded by WP_011719552.1.
- ATP + CMP ⇌ ADP + CDP in the cytosol. Cytidylate kinase (CMP) (EC 2.7.4.25), encoded by WP_011720069.1.
- ATP + CDP ⇌ ADP + CTP in the cytosol. Nucleoside-diphosphate kinase (ATP:CDP) (EC 2.7.4.6), encoded by WP_011719583.1.
- CTP + H2O → CDP + H+ + Phosphate in the cytosol. Nucleoside-triphosphatase (CTP) (EC 3.6.1.5), encoded by WP_011719370.1.
- CDP + Reduced thioredoxin → DCDP + H2O + Oxidized thioredoxin in the cytosol. Ribonucleoside-diphosphate reductase (CDP) (EC 1.17.4.1), encoded by WP_011719378.1 or WP_011719511.1 or WP_011720311.1 or (WP_011720560.1 and WP_083760558.1).
- ATP + DCMP ⇌ ADP + DCDP in the cytosol. Cytidylate kinase (dCMP) (EC 2.7.4.25), encoded by WP_011720069.1.
- ATP + DCDP ⇌ ADP + DCTP in the cytosol. Nucleoside-diphosphate kinase (ATP:dCDP) (EC 2.7.4.6), encoded by WP_011719583.1.
- DCTP + H+ + H2O → DUTP + Ammonium in the cytosol. DCTP deaminase (EC 3.5.4.13), encoded by WP_011720947.1.
- DUTP + H2O → DUMP + H+ + Diphosphate in the cytosol. DUTP diphosphatase (EC 3.6.1.23), encoded by WP_011720237.1 or WP_011720745.1.
- DUMP + H2O → Deoxyuridine + Phosphate in the cytosol. 5'-nucleotidase (dUMP) (EC 3.1.3.89), encoded by WP_011719475.1.
- ATP + DUDP ⇌ ADP + DUTP in the cytosol. Nucleoside-diphosphate kinase (ATP:dUDP) (EC 2.7.4.6), encoded by WP_011719583.1.
- DCTP + H2O → DCMP + H+ + Diphosphate in the cytosol. Nucleoside triphosphate pyrophosphorylase (dctp) (EC 3.6.1.65), encoded by WP_011720698.1 or WP_011720745.1.
- CTP + H2O → CMP + H+ + Diphosphate in the cytosol. Nucleoside triphosphate pyrophosphorylase (ctp) (EC 3.6.1.8), encoded by WP_011720698.1 or WP_011720745.1.
- 2 GTP → 2 Diphosphate + Cyclic diguanosine monophosphate in the cytosol. Diguanylate cyclase, encoded by WP_011718936.1 or WP_011719004.1 or WP_011719456.1 or WP_011719996.1 or WP_011720316.1 or WP_011720430.1 or WP_011720740.1 or WP_011720988.1.
- GTP + 2 H2O → GMP + 2 H+ + 2 Phosphate in the cytosol. GTP diphosphohydrolase (EC 3.6.1.5), encoded by WP_011720173.1.
- ATP + GMP ⇌ ADP + GDP in the cytosol. Guanylate kinase (GMP:ATP) (EC 2.7.4.8), encoded by WP_083760531.1.
- GTP + H+ + H2O → Ammonium + XTP in the cytosol. GTP amine hydrolysis (spontaneous), spontaneous (no gene).
- H2O + XTP → H+ + Diphosphate + Xanthosine 5'-phosphate in the cytosol. Nucleoside triphosphate pyrophosphorylase (xtp) (EC 3.6.1.66), encoded by WP_011720518.1.
- Guanine + 5-Phospho-alpha-D-ribose 1-diphosphate → GMP + Diphosphate in the cytosol. Guanine phosphoribosyltransferase (EC 2.4.2.8), encoded by WP_011719041.1 or WP_011720174.1.
- H2O + 5-Phosphoguanylyl(3->5)guanosine → 2 GMP + H+ in the cytosol. Linear diguanylate phosphodiesterase, no gene assigned.
- ATP + GDP ⇌ ADP + GTP in the cytosol. Nucleoside-diphosphate kinase (ATP:GDP) (EC 2.7.4.6), encoded by WP_011719583.1.
- ATP + UDP ⇌ ADP + UTP in the cytosol. Nucleoside-diphosphate kinase (ATP:UDP) (EC 2.7.4.6), encoded by WP_011719583.1.
- H2O + UTP → H+ + Diphosphate + UMP in the cytosol. Nucleoside triphosphate pyrophosphorylase (utp) (EC 3.6.1.8), encoded by WP_011720745.1.
- ATP + H+ + Nicotinate D-ribonucleotide ⇌ Deamino-NAD+ + Diphosphate in the cytosol. Nicotinate-nucleotide adenylyltransferase (EC 2.7.7.18), encoded by WP_041834930.1.
- GTP + H2O → GDP + H+ + Phosphate in the cytosol. Nucleoside-triphosphatase (GTP) (EC 3.6.5.6), encoded by WP_011719370.1.
- GTP + H2O → GMP + H+ + Diphosphate in the cytosol. Nucleoside triphosphate pyrophosphorylase (gtp) (EC 3.6.1.8), encoded by WP_011720745.1.
- ATP + H2O → AMP + H+ + Diphosphate in the cytosol. Nucleoside triphosphate pyrophosphorylase (atp) (EC 3.6.1.8), encoded by WP_011720745.1.
- GTP + H2O → Guanosine + Inorganic triphosphate in the cytosol. Nucleoside triphosphate tripolyhydrolase, encoded by WP_011719638.1.
- ATP + Guanosine → ADP + GMP + H+ in the cytosol. Guanosine kinase (EC 2.7.1.73), no gene assigned.
- ADP + Reduced thioredoxin → DADP + H2O + Oxidized thioredoxin in the cytosol. Ribonucleoside-diphosphate reductase (ADP) (EC 1.17.4.1), encoded by WP_011719378.1 or WP_011719511.1 or WP_011720311.1 or (WP_011720560.1 and WP_083760558.1).
- ATP + DAMP ⇌ ADP + DADP in the cytosol. Deoxyadenylate kinase (EC 2.7.4.3), encoded by WP_011719164.1 or WP_041835824.1.
- ATP + DADP ⇌ ADP + DATP in the cytosol. Nucleoside-diphosphate kinase (ATP:dADP) (EC 2.7.4.6), encoded by WP_011719583.1.
- DATP + H2O → DAMP + H+ + Diphosphate in the cytosol. Nucleoside triphosphate pyrophosphorylase (datp) (EC 3.6.1.19), encoded by WP_011720745.1.
- GDP + Reduced thioredoxin → DGDP + H2O + Oxidized thioredoxin in the cytosol. Ribonucleoside-diphosphate reductase (GDP) (EC 1.17.4.1), encoded by WP_011719378.1 or WP_011719511.1 or WP_011720311.1 or (WP_011720560.1 and WP_083760558.1).
- ATP + DGMP ⇌ ADP + DGDP in the cytosol. Deoxyguanylate kinase (dGMP:ATP) (EC 2.7.4.8), encoded by WP_083760531.1.
- ATP + DGDP ⇌ ADP + DGTP in the cytosol. Nucleoside-diphosphate kinase (ATP:dGDP) (EC 2.7.4.6), encoded by WP_011719583.1.
- DGTP + H2O → DGMP + H+ + Diphosphate in the cytosol. Nucleoside triphosphate pyrophosphorylase (dgtp) (EC 3.6.1.19), encoded by WP_011720745.1.
- DGTP + H2O → Deoxyguanosine + Inorganic triphosphate in the cytosol. Nucleoside triphosphate tripolyhydrolase (EC 3.1.5.1), encoded by WP_011719638.1.
- Reduced thioredoxin + UDP → DUDP + H2O + Oxidized thioredoxin in the cytosol. Ribonucleoside-diphosphate reductase (UDP) (EC 1.17.4.1), encoded by WP_011719378.1 or WP_011719511.1 or WP_011720311.1 or (WP_011720560.1 and WP_083760558.1).
- ATP + DTMP ⇌ ADP + DTDP in the cytosol. DTMP kinase (EC 2.7.4.9), encoded by WP_011720806.1.
- ATP + DTDP ⇌ ADP + DTTP in the cytosol. Nucleoside-diphosphate kinase (ATP:dTDP) (EC 2.7.4.6), encoded by WP_011719583.1.
- DTTP + H2O → DTMP + H+ + Diphosphate in the cytosol. Nucleoside triphosphate pyrophosphorylase (dttp) (EC 3.6.1.19), encoded by WP_011720745.1.
- DTMP + H2O → Phosphate + Thymidine in the cytosol. 5'-nucleotidase (dTMP) (EC 3.1.3.89), encoded by WP_011719475.1.
- ATP + Thymidine → ADP + DTMP + H+ in the cytosol. Thymidine kinase (ATP:thymidine) (EC 2.7.1.21), no gene assigned.

Subsystem: Nucleotide Salvage Pathway